A KEGG organism pathway
Organism: Lacticaseibacillus rhamnosus GG (Prokaryotes > Bacteria > Bacilli > Lacticaseibacillus)
Projected from a reference pathway through KEGG orthologs, so not all of it need apply to this organism.

Reactions
  Malonyl-CoA + Acyl-carrier protein => Malonyl-[acyl-carrier protein]. Malonyl-CoA + Acyl-carrier protein <=> CoA + Malonyl-[acyl-carrier protein] (R01626, EC 2.3.1.39). Catalysed by [acyl-carrier-protein] S-malonyltransferase: LRHM_2036.
  Apo-[acyl-carrier protein] => Acyl-carrier protein. CoA + Apo-[acyl-carrier protein] <=> Adenosine 3',5'-bisphosphate + Acyl-carrier protein (R01625, EC 2.7.8.7). Catalysed by holo-[acyl-carrier protein] synthase: LRHM_2434.

Other genes on the map
  LRHM_1594: acyl carrier protein [K02078]
  LRHM_2038: acyl carrier protein [K02078]

The pathway described above: Mycolic acid biosynthesis - Lacticaseibacillus rhamnosus GG
KEGG pathway lrg00074
Class: Metabolism > Lipid metabolism
